Fatty Acid Metabolism in Rhodococcus tukisamuensis NBRC 100609
Subsystem of EMBL GEMs Rhodococcus tukisamuensis NBRC 100609, a genome-scale metabolic model of Rhodococcus tukisamuensis NBRC 100609. It holds 12 reactions and 8 genes.
The model file names no subsystems; reactions are grouped by the subsystem or pathway that their identifiers have in BiGG, VMH, KEGG or MetaCyc, so a group may be only a fragment of its pathway.

1. Palmitoyl CoA desaturase  n C160CoA   n C161CoA, EC 1.14.19.1
   H+ + Nicotinamide adenine dinucleotide phosphate - reduced + O2 + Palmitoyl-CoA (n-C16:0CoA) -> 2 H2O + Hexadecenoyl-CoA (n-C16:1CoA) + Nicotinamide adenine dinucleotide phosphate  (cytosol)
   Genes: WP_072843596.1

2. Stearoyl CoA desaturase  n C180CoA   n C181CoA, EC 1.14.19.1
   H+ + Nicotinamide adenine dinucleotide phosphate - reduced + O2 + Stearoyl-CoA (n-C18:0CoA) -> 2 H2O + Nicotinamide adenine dinucleotide phosphate + Octadecenoyl-CoA (n-C18:1CoA)  (cytosol)
   Genes: WP_072843014.1

3. FAO10
   ATP + 9 Coenzyme A + 7 Flavin adenine dinucleotide oxidized + 8 H2O + 8 Nicotinamide adenine dinucleotide + Octadecenoate (n-C18:1) -> 9 Acetyl-CoA + AMP + 7 Flavin adenine dinucleotide reduced + 8 H+ + 8 Nicotinamide adenine dinucleotide - reduced + Diphosphate  (cytosol)
   Genes: WP_072842539.1 and WP_072844848.1 and WP_072846673.1 and WP_072846674.1

4. FAO11
   ATP + 8 Coenzyme A + 6 Flavin adenine dinucleotide oxidized + 7 H2O + Hexadecenoate (n-C16:1) + 7 Nicotinamide adenine dinucleotide -> 8 Acetyl-CoA + AMP + 6 Flavin adenine dinucleotide reduced + 7 H+ + 7 Nicotinamide adenine dinucleotide - reduced + Diphosphate  (cytosol)
   Genes: WP_072842539.1 and WP_072844848.1 and WP_072846673.1 and WP_072846674.1

5. Fatty acid synthase  n C140, EC 2.3.1.85
   Dodecanoate (n-C12:0) + 3 H+ + Malonyl-CoA + 2 Nicotinamide adenine dinucleotide phosphate - reduced -> CO2 + Coenzyme A + H2O + 2 Nicotinamide adenine dinucleotide phosphate + Tetradecanoate (n-C14:0)  (cytosol)
   Genes: WP_072843311.1

6. Fatty acid oxidation (tetradecanoate)
   ATP + 7 Coenzyme A + 6 Flavin adenine dinucleotide oxidized + 6 H2O + 6 Nicotinamide adenine dinucleotide + Tetradecanoate (n-C14:0) -> 7 Acetyl-CoA + AMP + 6 Flavin adenine dinucleotide reduced + 6 H+ + 6 Nicotinamide adenine dinucleotide - reduced + Diphosphate  (cytosol)
   Genes: WP_072842539.1 and WP_072844848.1 and WP_072846673.1 and WP_072846674.1

7. PLCD
   H2O + Phosphatidyl 1D myo inositol -> 1,2-Diacyl-sn-glycerol (dihexadecanoyl, n-C16:0) + H+ + 1D-myo-Inositol 1-phosphate  (cytosol)
   Genes: WP_083577539.1

8. PLIPA1E160, EC 3.1.1.32
   H2O + Phosphatidylethanolamine (dihexadecanoyl, n-C16:0) -> 2-Acyl-sn-glycero-3-phosphoethanolamine (n-C16:0) + H+ + Hexadecanoate (n-C16:0)  (cytosol)

9. Fatty acid oxidation (n-C16:0)
   ATP + 8 Coenzyme A + 7 Flavin adenine dinucleotide oxidized + 7 H2O + Hexadecanoate (n-C16:0) + 7 Nicotinamide adenine dinucleotide -> 8 Acetyl-CoA + AMP + 7 Flavin adenine dinucleotide reduced + 7 H+ + 7 Nicotinamide adenine dinucleotide - reduced + Diphosphate  (cytosol)
   Genes: WP_072842539.1 and WP_072844848.1 and WP_072846673.1 and WP_072846674.1

10. PLIPA1E180, EC 3.1.1.32
   H2O + Phosphatidylethanolamine (dioctadecanoyl, n-C18:0) -> 2-Acyl-sn-glycero-3-phosphoethanolamine (n-C18:0) + H+ + Octadecanoate (n-C18:0)  (cytosol)

11. Fatty acid oxidation (octadecanoate)
   ATP + 9 Coenzyme A + 8 Flavin adenine dinucleotide oxidized + 8 H2O + 8 Nicotinamide adenine dinucleotide + Octadecanoate (n-C18:0) -> 9 Acetyl-CoA + AMP + 8 Flavin adenine dinucleotide reduced + 8 H+ + 8 Nicotinamide adenine dinucleotide - reduced + Diphosphate  (cytosol)
   Genes: WP_072842539.1 and WP_072844848.1 and WP_072846673.1 and WP_072846674.1

12. FAS200
   3 H+ + Malonyl-CoA + 2 Nicotinamide adenine dinucleotide phosphate - reduced + Octadecanoate (n-C18:0) -> CO2 + Coenzyme A + H2O + 2 Nicotinamide adenine dinucleotide phosphate + Arachidic acid  (cytosol)

Genes: WP_072843596.1, WP_072843014.1, WP_072842539.1, WP_072844848.1, WP_072846673.1, WP_072846674.1, WP_072843311.1, WP_083577539.1